beta-Alanine metabolism - Francisella adeliensis
KEGG pathway fad00410
Organism: Francisella adeliensis (Prokaryotes > Bacteria > other Gammaproteobacteria > Francisella)
Derived from the reference map by orthology, which does not show that the pathway is active here.
Class: Metabolism > Metabolism of other amino acids

[Reactions]
* 3-Oxopropanoate => Acetyl-CoA. 3-Oxopropanoate + CoA + NAD+ <=> Acetyl-CoA + CO2 + NADH + H+ (R00705, EC 1.2.1.18, 1.2.1.27). Catalysed by malonate-semialdehyde dehydrogenase (acetylating) / methylmalonate-semialdehyde dehydrogenase: mmsA (CDH04_00055).
* 3-Oxopropanoate => Acetyl-CoA. 3-Oxopropanoate + CoA + NADP+ <=> Acetyl-CoA + CO2 + NADPH + H+ (R00706, EC 1.2.1.18). Catalysed by malonate-semialdehyde dehydrogenase (acetylating) / methylmalonate-semialdehyde dehydrogenase: mmsA.
* beta-Alanine <=> 3-Oxopropanoate. beta-Alanine + 2-Oxoglutarate <=> 3-Oxopropanoate + L-Glutamate (R00908, EC 2.6.1.55). Catalysed by taurine---2-oxoglutarate transaminase: CDH04_00050.
* L-Aspartate => beta-Alanine. L-Aspartate <=> beta-Alanine + CO2 (R00489, EC 4.1.1.11, 4.1.1.15). Catalysed by aspartate 1-decarboxylase: CDH04_05215; glutamate decarboxylase: CDH04_09045.
* 3-Aminopropanal => beta-Alanine. 3-Aminopropanal + NAD+ + H2O <=> beta-Alanine + NADH + H+ (R00904, EC 1.2.1.3). Catalysed by aldehyde dehydrogenase (NAD+): CDH04_09380.
* 4-Aminobutyraldehyde => 4-Aminobutanoate. 4-Aminobutyraldehyde + NAD+ + H2O <=> 4-Aminobutanoate + NADH + H+ (R02549, EC 1.2.1.3). Catalysed by aldehyde dehydrogenase (NAD+): CDH04_09380.
